One subsystem of EMBL GEMs Halobacillus mangrovi KTB 131, a genome-scale metabolic model of Halobacillus mangrovi KTB 131: 11 reactions and 9 genes.
The model file names no subsystems; reactions are grouped by the subsystem or pathway that their identifiers have in BiGG, VMH, KEGG or MetaCyc, so a group may be only a fragment of its pathway.

1. Aldehyde dehydrogenase  propanal  NAD
   H2O + Nicotinamide adenine dinucleotide + Propanal => 2 H+ + Nicotinamide adenine dinucleotide - reduced + Propionate (n-C3:0)  (cytosol)
   Genes: WP_085031395.1

2. Aldehyde dehydrogenase  aminoacetaldehyde  NAD
   H2O + Nicotinamide adenine dinucleotide + Aminoacetaldehyde => Glycine + H+ + Nicotinamide adenine dinucleotide - reduced  (cytosol)
   Genes: WP_085031395.1

3. Aldehyde dehydrogenase  hexanal  NAD, EC 1.2.1.3, 1.2.1.36, 1.2.1.48
   H2O + Nicotinamide adenine dinucleotide + Hexanal => 2 H+ + Hexanoate (n-C6:0) + Nicotinamide adenine dinucleotide - reduced  (cytosol)
   Genes: WP_085031395.1

4. Arabinose reductase, EC 1.1.1.2, 1.1.1.21
   L-Arabinose + H+ + Nicotinamide adenine dinucleotide phosphate - reduced <=> Nicotinamide adenine dinucleotide phosphate + L Arabinitol  (cytosol)
   Genes: WP_085030644.1

5. FORAMD, EC 3.5.1.49
   H2O + Formamide => Formate + Ammonium  (cytosol)

6. Glyoxalate carboligase, EC 4.1.1.47
   2 Glyoxylate + H+ => CO2 + 2 Hydroxy 3 oxopropanoate  (cytosol)
   Genes: WP_085030104.1

7. 2 hydroxy 3 oxopropionate reductase  NAD, EC 1.1.1, 1.1.1.60
   (R)-Glycerate + Nicotinamide adenine dinucleotide <=> H+ + Nicotinamide adenine dinucleotide - reduced + 2 Hydroxy 3 oxopropanoate  (cytosol)
   Genes: WP_085027314.1

8. Gluconokinase, EC 2.7.1.12
   ATP + D Gluconate => 6-Phospho-D-gluconate + ADP + H+  (cytosol)
   Genes: WP_085028423.1

9. Inositol catabolic reactions  lumped
   ATP + 2-Inosose => ADP + Dihydroxyacetone phosphate + 2 H+ + Malonate semialdehyde  (cytosol)

10. Maltodextrin glucosidase  dextrin
   2 H2O + Dextrin => 2 D-Glucose  (cytosol)
   Genes: WP_085027782.1

11. Succinate dehydrogenase
   Flavin adenine dinucleotide reduced [cytosol] + 2 H+ [extracellular space] + Menaquinone 7 [cytosol] => Flavin adenine dinucleotide oxidized [cytosol] + 2 H+ [cytosol] + Menaquinol 7 [cytosol]
   Genes: WP_085029343.1 and WP_085029344.1 and WP_085031877.1

Subsystem: Carbohydrates and related molecules